ACVR1
Organism: Bos taurus
Protein name: Activin receptor type-1

Ligands in cell-cell communication lists:
1. BMP15 (Bone morphogenetic protein 15): listed by ConnectomeDB2025; inferred from the human pair; PMID 12419820
2. BMP2: listed by ConnectomeDB2025; inferred from the human pair; PMID 28977600
3. BMP4 (Bone morphogenetic protein 4): listed by ConnectomeDB2025; inferred from the human pair; PMID 21102460
4. BMP6: listed by ConnectomeDB2025; inferred from the human pair; PMID 10504300
5. BMP7: listed by ConnectomeDB2025; inferred from the human pair; PMID 11282024, 8006002, 9748228, 32897189, 33827919
6. GDF10 (Growth/differentiation factor 10): listed by ConnectomeDB2025; inferred from the human pair; PMID 22155034
7. GDF2: listed by ConnectomeDB2025; inferred from the human pair; PMID 17311849, 19996292
8. INHBA (Inhibin beta A chain): listed by ConnectomeDB2025; inferred from the human pair; PMID 32515349
9. INHBB (Inhibin beta B chain): listed by ConnectomeDB2025; inferred from the human pair; PMID 32515349
10. INHBE: listed by ConnectomeDB2025; inferred from the human pair; PMID 8006002
11. TGFB1 (Transforming growth factor beta-1 proprotein): listed by ConnectomeDB2025; inferred from the human pair; PMID 29376829
12. TGFB2 (Transforming growth factor beta-2 proprotein): listed by ConnectomeDB2025; inferred from the human pair; PMID 21102460
13. TGFB3: listed by ConnectomeDB2025; inferred from the human pair; PMID 29376829